Gluconeogenesis in Penicilliopsis zonata CBS 506.65

Class: Carbohydrate biosynthesis. Proteins placed by automatic annotation (unreviewed entries).

Member: triose-phosphate isomerase (EC 5.3.1.1). Genes: ASPZODRAFT_132856 (A0A1L9SHZ3), ASPZODRAFT_138198 (A0A1L9SV26)
  D-glyceraldehyde 3-phosphate = dihydroxyacetone phosphate [RHEA:18585]
Member: phosphoenolpyruvate carboxykinase (ATP) (EC 4.1.1.49). Genes: ASPZODRAFT_134127 (A0A1L9SE55)
  oxaloacetate + ATP = phosphoenolpyruvate + ADP + CO2 [RHEA:18617]
Member: pyruvate carboxylase (EC 6.4.1.1). Genes: ASPZODRAFT_708694 (A0A1L9SBZ2)
  hydrogencarbonate + pyruvate + ATP = oxaloacetate + ADP + phosphate + H(+) [RHEA:20844]
